S-adenosyl-L-methionine biosynthesis in Agromyces binzhouensis

Class: Amino-acid biosynthesis. Proteins placed by automatic annotation (unreviewed entries).

Sub-pathway: S-adenosyl-L-methionine from L-methionine
Step 1 of 1: methionine adenosyltransferase (EC 2.5.1.6). Genes: metK (ESO86_15605, A0A4V1QR24)
  L-methionine + ATP + H2O = S-adenosyl-L-methionine + phosphate + diphosphate [RHEA:21080]
